Hydrogen sulfide biosynthesis in Crocosphaera subtropica ATCC 51142

Class: Sulfur metabolism. Proteins placed by automatic annotation (unreviewed entries).

Sub-pathway: sulfite from sulfate
Step 1 of 3: sulfate adenylyltransferase (EC 2.7.7.4). Genes: met3 (cce_4658, B1WW78)
  sulfate + ATP + H(+) = adenosine 5'-phosphosulfate + diphosphate [RHEA:18133]
Step 2 of 3: adenylyl-sulfate kinase (EC 2.7.1.25). Genes: cysC (cce_3972, B1WQ05)
  adenosine 5'-phosphosulfate + ATP = 3'-phosphoadenylyl sulfate + ADP + H(+) [RHEA:24152]
Step 3 of 3: phosphoadenylyl-sulfate reductase (thioredoxin) (EC 1.8.4.8). Genes: cysH (cce_0258, B1X0A8)
  [thioredoxin]-disulfide + sulfite + adenosine 3',5'-bisphosphate + 2 H(+) = [thioredoxin]-dithiol + 3'-phosphoadenylyl sulfate [RHEA:11724]
